A KEGG organism pathway
Organism: Humidisolicoccus flavus (Prokaryotes > Bacteria > Actinomycetota > Humidisolicoccus)
Projected from a reference pathway through KEGG orthologs, so not all of it need apply to this organism.

Reaction sequence 1:
1) L-Aspartate => 4-Phospho-L-aspartate. ATP + L-Aspartate <=> ADP + 4-Phospho-L-aspartate (R00480, EC 2.7.2.4). Catalysed by aspartate kinase: U2H20_10690.
2) 4-Phospho-L-aspartate => L-Aspartate 4-semialdehyde. L-Aspartate 4-semialdehyde + Orthophosphate + NADP+ <=> 4-Phospho-L-aspartate + NADPH + H+ (R02291, EC 1.2.1.11). Catalysed by aspartate-semialdehyde dehydrogenase: U2H20_10695.
3) L-Aspartate 4-semialdehyde <=> L-Homoserine. L-Homoserine + NAD+ <=> L-Aspartate 4-semialdehyde + NADH + H+ (R01773, EC 1.1.1.3). Catalysed by homoserine dehydrogenase: U2H20_05230. Alternatively: L-Homoserine + NADP+ <=> L-Aspartate 4-semialdehyde + NADPH + H+ (R01775, EC 1.1.1.3). Catalysed by homoserine dehydrogenase: U2H20_05230.
4) L-Homoserine => O-Phospho-L-homoserine. ATP + L-Homoserine <=> ADP + O-Phospho-L-homoserine (R01771, EC 2.7.1.39). Catalysed by homoserine kinase: thrB (U2H20_05220).
5) O-Phospho-L-homoserine => L-Threonine. O-Phospho-L-homoserine + H2O <=> L-Threonine + Orthophosphate (R01466, EC 4.2.3.1). Catalysed by threonine synthase: thrC (U2H20_05225).

Reaction sequence 2:
1) 3-Phospho-D-glycerate <=> 3-Phosphonooxypyruvate. 3-Phospho-D-glycerate + NAD+ <=> 3-Phosphonooxypyruvate + NADH + H+ (R01513, EC 1.1.1.95). Catalysed by D-3-phosphoglycerate dehydrogenase / 2-oxoglutarate reductase: U2H20_06785, U2H20_10405, serA (U2H20_11810).
2) 3-Phosphonooxypyruvate <=> O-Phospho-L-serine. O-Phospho-L-serine + 2-Oxoglutarate <=> 3-Phosphonooxypyruvate + L-Glutamate (R04173, EC 2.6.1.52). Catalysed by phosphoserine aminotransferase: serC (U2H20_06075).
3) O-Phospho-L-serine => L-Serine. O-Phospho-L-serine + H2O <=> L-Serine + Orthophosphate (R00582, EC 3.1.3.3). Catalysed by phosphoserine phosphatase: serB (U2H20_02850).

Reaction sequence 3:
1) Glycine + Lipoylprotein <=> [Protein]-S8-aminomethyldihydrolipoyllysine + CO2 (R03425, EC 1.4.4.2). Catalysed by glycine cleavage system P protein (glycine dehydrogenase): gcvP (U2H20_00310).
2) [Protein]-S8-aminomethyldihydrolipoyllysine + Tetrahydrofolate <=> Dihydrolipoylprotein + 5,10-Methylenetetrahydrofolate + Ammonia (R04125, EC 2.1.2.10). Catalysed by glycine cleavage system T protein (aminomethyltransferase): gcvT (U2H20_00300).
3) Dihydrolipoylprotein => Lipoylprotein. Dihydrolipoylprotein + NAD+ <=> Lipoylprotein + NADH + H+ (R03815, EC 1.8.1.4). Catalysed by dihydrolipoyl dehydrogenase: lpdA (U2H20_02130).
4) From the substrate of step 2: Glycine + Tetrahydrofolate => Ammonia + 5,10-Methylenetetrahydrofolate. Glycine + Tetrahydrofolate + NAD+ <=> 5,10-Methylenetetrahydrofolate + Ammonia + CO2 + NADH + H+ (R01221, EC 1.4.1.27). Catalysed by glycine cleavage system P protein (glycine dehydrogenase): gcvP; dihydrolipoyl dehydrogenase: lpdA; glycine cleavage system T protein (aminomethyltransferase): gcvT; glycine cleavage system H protein: gcvH (U2H20_00305).

Further reactions:
  Glycine <=> L-Serine. 5,10-Methylenetetrahydrofolate + Glycine + H2O <=> Tetrahydrofolate + L-Serine (R00945, EC 2.1.2.1). Catalysed by glycine hydroxymethyltransferase: glyA (U2H20_06565).
  L-Serine => Pyruvate. L-Serine <=> Pyruvate + Ammonia (R00220, EC 4.3.1.17, 4.3.1.19). Catalysed by L-serine dehydratase: U2H20_09280; threonine dehydratase: ilvA (U2H20_11600).
  L-Serine + L-Homocysteine => L-Cystathionine. L-Serine + L-Homocysteine <=> L-Cystathionine + H2O (R01290, EC 4.2.1.22). Catalysed by cystathionine beta-synthase: U2H20_10580.
  Betaine aldehyde => Betaine. Betaine aldehyde + NAD+ + H2O <=> Betaine + NADH + 2 H+ (R02565, EC 1.2.1.8). Catalysed by betaine-aldehyde dehydrogenase: U2H20_05085, U2H20_09615.
  Betaine aldehyde => Betaine. Betaine aldehyde + NADP+ + H2O <=> Betaine + NADPH + 2 H+ (R02566, EC 1.2.1.8). Catalysed by betaine-aldehyde dehydrogenase: U2H20_05085, U2H20_09615.
  L-Threonine <=> Glycine. L-Threonine <=> Glycine + Acetaldehyde (R00751, EC 4.1.2.48). Catalysed by threonine aldolase: U2H20_09030.
  Glycine <=> L-2-Amino-3-oxobutanoic acid. Acetyl-CoA + Glycine <=> CoA + L-2-Amino-3-oxobutanoic acid (R00371, EC 2.3.1.29). Catalysed by glycine C-acetyltransferase: U2H20_05915.
  Glycine <=> L-Allothreonine. L-Allothreonine <=> Glycine + Acetaldehyde (R06171, EC 4.1.2.48). Catalysed by threonine aldolase: U2H20_09030.
  L-Threonine => 2-Oxobutanoate. L-Threonine <=> 2-Oxobutanoate + Ammonia (R00996, EC 4.3.1.19). Catalysed by threonine dehydratase: ilvA.
  L-Threonine => L-2-Amino-3-oxobutanoic acid. L-Threonine + NAD+ <=> L-2-Amino-3-oxobutanoic acid + NADH + H+ (R01465, EC 1.1.1.103). Catalysed by threonine 3-dehydrogenase: tdh (U2H20_05920).
  L-Serine => L-Cysteine. L-Serine + Hydrogen sulfide <=> L-Cysteine + H2O (R00891, EC 4.2.1.22). Catalysed by cystathionine beta-synthase: U2H20_10580.
  L-Serine => L-Tryptophan. L-Serine + Indoleglycerol phosphate <=> L-Tryptophan + D-Glyceraldehyde 3-phosphate + H2O (R02722, EC 4.2.1.20). Catalysed by tryptophan synthase alpha chain: trpA (U2H20_02610); tryptophan synthase beta chain: trpB (U2H20_02605).
  D-Glycerate => 2-Phospho-D-glycerate. D-Glycerate + ATP <=> 2-Phospho-D-glycerate + ADP (R08572, EC 2.7.1.165). Catalysed by glycerate 2-kinase: U2H20_09350.
  2-Phospho-D-glycerate <=> 3-Phospho-D-glycerate (R01518, EC 5.4.2.11). Catalysed by 2,3-bisphosphoglycerate-dependent phosphoglycerate mutase: U2H20_06325.

Name of this pathway: Glycine, serine and threonine metabolism - Humidisolicoccus flavus
KEGG pathway hfa00260
Class: Metabolism > Amino acid metabolism

Serine is derived from 3-phospho-D-glycerate, an intermediate of glycolysis, and glycine is derived from serine. Threonine is an essential amino acid, which animals cannot synthesize. In bacteria and plants, threonine is derived from aspartate.

Modules complete in this genome:
  Serine biosynthesis, glycerate-3P => serine (M00020)
  Threonine biosynthesis, aspartate => homoserine => threonine (M00018)
  Glycine cleavage system (M00621)
